EMBL GEMs Cystobacter fuscus DSM 2262: Glycine, serine and threonine metabolism
Organism: Cystobacter fuscus DSM 2262
3 reactions and 4 genes.
The model file names no subsystems; reactions are grouped by the subsystem or pathway that their identifiers have in BiGG, VMH, KEGG or MetaCyc, so a group may be only a fragment of its pathway.

reaction | equation | compartment | EC | gene rule | PMID
BETALDHx: Betaine-aldehyde dehydrogenase | Betaine aldehyde + H2O + NAD+ → Glycine betaine + 2 H+ + NADH | cytosol | 1.2.1.8 | WP_002622233.1 or WP_002628385.1 | -
CYS: L-cysteine | Hydrogen sulfide + L-Serine → L-Cysteine + H2O | cytosol | 4.2.1.22 | WP_043428988.1 | -
SER_AL: SER AL | L-Serine → H+ + Pyruvate + Ammonia | cytosol | 4.3.1.19 | WP_002631372.1 | -

Genes: WP_002622233.1, WP_002628385.1, WP_043428988.1, WP_002631372.1